7,8-dihydroneopterin triphosphate biosynthesis in Caulobacter vibrioides NA1000

Class: Cofactor biosynthesis. Proteins placed by automatic annotation (unreviewed entries).

Sub-pathway: 7,8-dihydroneopterin triphosphate from GTP
Step 1 of 1: GTP cyclohydrolase I (EC 3.5.4.16). Genes: folE (CCNA_00491, A0A0H3C4T6)
  GTP + H2O = 7,8-dihydroneopterin 3'-triphosphate + formate + H(+) [RHEA:17473]
